MapMan bin: Protein translocation > peroxisome > importomer translocation system > cargo-receptor system > component Pex7
Species: Zea mays
Database: MapMan bin assignment (MapMan store resource 537)
Identifier: 23.4.1.1.2
Parent bin: Protein translocation > peroxisome > importomer translocation system > cargo-receptor system

Genes assigned to this bin (1):
- LOC100191299 (Peroxisome biogenesis protein 7)
